Polypeptide chain elongation in Lutibacter profundi

Class: Protein biosynthesis. Proteins placed by automatic annotation (unreviewed entries).

Other members. Genes: efp (Lupro_01670, A0A0X8G4R7)
